Pathway: Other glycan degradation - Defluviicoccus sp. SSA4
KEGG pathway dex00511
Organism: Defluviicoccus sp. SSA4 (Prokaryotes > Bacteria > Alphaproteobacteria > Defluviicoccus)
Genes are placed on KEGG's reference pathway by orthology. The organism may not use every step.
Class: Metabolism > Glycan biosynthesis and metabolism

## Genes
HWD60_03390: exo-alpha-sialidase [K01186; EC 3.2.1.18]
